Glycogen biosynthesis in Flaviflexus salsibiostraticola

Class: Glycan biosynthesis. Proteins placed by automatic annotation (unreviewed entries).

Member: glucose-1-phosphate adenylyltransferase (EC 2.7.7.27). Genes: glgC (EJO69_01500, A0A3Q8WS97)
  alpha-D-glucose 1-phosphate + ATP + H(+) = ADP-alpha-D-glucose + diphosphate [RHEA:12120]
Member: maltokinase (EC 2.7.1.175). Genes: glgB (EJO69_05910, A0A3Q8WTE3)
  D-maltose + ATP = alpha-maltose 1-phosphate + ADP + H(+) [RHEA:31915]
